Pathway: Longevity regulating pathway - multiple species - Necator americanus (New World hookworm)
KEGG pathway nai04213
Organism: Necator americanus (New World hookworm) (Eukaryotes > Animals > other Ecdysozoa > Nematodes)
Derived from the reference map by orthology, which does not show that the pathway is active here.
Class: Organismal Systems > Aging

Aging is a complex process of accumulation of molecular, cellular, and organ damage, leading to loss of function and increased vulnerability to disease and death. Despite the complexity of aging, recent work has shown that dietary restriction (DR) and genetic down-regulation of nutrient-sensing pathways, namely IIS (insulin/insulin-like growth factor signalling) and TOR (target-of- rapamycin) can substantially increase healthy life span of laboratory model organisms. These nutrient signaling pathways are conserved in various organisms. In worms, flies, and mammals, DR reduces signalling through IIS/TOR pathways, deactivating the PI3K/Akt/TOR intracellular signalling cascade and consequently activating the antiaging FOXO family transcription factor(s). In yeast, the effects of DR on life- span extension are associated with reduced activities of the TOR/Sch9 and Ras/PKA pathways and require the serine-threonine kinase Rim15 and transcription factors Gis1 and Msn2/4. These transcription factors (FOXO, DAF-16, Gis1, and Msn2/4) transactivate genes involved in resistance to oxidative stress, energy metabolism, DNA damage repair, glucose metabolism, autophagy and protection of proteins by chaperones.

Interactions and regulation (reference wiring, genes placed by orthology):
* Key: -> activation, -| inhibition, => induced expression, =| repressed expression, --- binding, -+- dissociation, ..> indirect effect, -/- lost interaction, ... state change.
* Phosphatidylinositol-3,4,5-trisphosphate -> NECAME_06436 [AKT]
* NECAME_06436 [AKT] -> NECAME_02871 [ADCY9]
* NECAME_06436 [AKT] -| NECAME_10046 [FOXO3] (phosphorylation)
* NECAME_06436 [AKT] -> NECAME_10734 [PRKAA] group (NECAME_10734 [PRKAA], NECAME_11925 [PRKAB], NECAME_01158 [PRKAG], NECAME_07159 [PRKAG]) (indirect effect)
* NECAME_02871 [ADCY9] -> 3',5'-Cyclic AMP
* 3',5'-Cyclic AMP -> NECAME_14910 [PKA]/NECAME_17311 [PKA]
* NECAME_14910 [PKA]/NECAME_17311 [PKA] -| NECAME_10046 [FOXO3] (phosphorylation)
* NECAME_10046 [FOXO3] => NECAME_04374 [SOD2]; NECAME_15400 [katE]; NECAME_00223 [ATG5]
* NECAME_10046 [FOXO3] => NECAME_04374 [SOD2] group (NECAME_04374 [SOD2], NECAME_09044 [SOD1], NECAME_11252 [SOD1], NECAME_16159 [SOD1], NECAME_17472 [SOD1], NECAME_17534 [SOD1], NECAME_18450 [SOD1]); NECAME_14190 [HSPA1_6_8] group (NECAME_14190 [HSPA1_6_8], NECAME_02526 [CRYAB], NECAME_03608 [CRYAB], NECAME_07300 [CRYAB])
* NECAME_02337 [SIRT1] -> NECAME_10046 [FOXO3]
* NECAME_00813 [HDAC1_2]/NECAME_14453 [HDAC1_2] -| NECAME_02337 [SIRT1] (indirect effect)

Genes:
* NECAME_10663: hypothetical protein [K16172]
* NECAME_05045: Ras family protein [K07827]
* NECAME_05978: Miro-like protein [K07827]
* NECAME_06436: kinase domain protein [K04456; EC 2.7.11.1]
* NECAME_02871: adenylate/guanylate cyclase catalytic domain protein [K08049; EC 4.6.1.1]
* NECAME_14910: kinase domain protein [K04345; EC 2.7.11.11]
* NECAME_17311: SH2 domain protein [K04345; EC 2.7.11.11]
* NECAME_10046: hypothetical protein [K09408]
* NECAME_04374: superoxide dismutase [Mn] [K04564; EC 1.15.1.1]
* NECAME_15400: hypothetical protein [K03781; EC 1.11.1.6]
* NECAME_00223: hypothetical protein [K08339]
* NECAME_10734: kinase domain protein [K07198; EC 2.7.11.31]
* NECAME_11925: 5'-AMP-activated protein kinase, beta subunit, complex-interacting region [K07199]
* NECAME_01158: CBS domain protein [K07200]
* NECAME_07159: CBS domain protein [K07200]
* NECAME_09870: kinase domain protein [K04688; EC 2.7.11.1]
* NECAME_02337: transcriptional regulator, Sir2 family [K11411; EC 2.3.1.286]
* NECAME_09044: copper/zinc superoxide dismutase [K04565; EC 1.15.1.1]
* NECAME_11252: copper/zinc superoxide dismutase [K04565; EC 1.15.1.1]
* NECAME_16159: copper/zinc superoxide dismutase [K04565; EC 1.15.1.1]
* NECAME_17472: copper/zinc superoxide dismutase [K04565; EC 1.15.1.1]
* NECAME_17534: copper/zinc superoxide dismutase [K04565; EC 1.15.1.1]
* NECAME_18450: copper/zinc superoxide dismutase [K04565; EC 1.15.1.1]
* NECAME_14190: putative chaperone protein DnaK [K03283]
* NECAME_02526: Hsp20/alpha crystallin family protein [K09542]
* NECAME_03608: Hsp20/alpha crystallin family protein [K09542]
* NECAME_07300: Hsp20/alpha crystallin family protein [K09542]
* NECAME_00813: histone deacetylase family protein [K06067; EC 3.5.1.98]
* NECAME_14453: histone deacetylase family protein [K06067; EC 3.5.1.98]
